Organism: Gossypium hirsutum
Source: MapMan bin assignment (PLAZA 5.0)

Genes assigned to this bin (9):
Gohir.D10G193800, Gohir.D08G117400, Gohir.D13G135551, Gohir.D11G228700, Gohir.A01G146700, Gohir.D11G251901, Gohir.D01G139900, Gohir.D08G060150, Gohir.D07G139600

MapMan bin: Lipid metabolism > lipid A biosynthesis > UDP-3-O-acyl N-acetylglucosamine deacetylase (LpxC)
Identifier: 5.6.2
Parent bin: Lipid metabolism > lipid A biosynthesis
